Organism: Billgrantia montanilacus. Proteins placed by automatic annotation (unreviewed entries).

Sub-pathway: glycine from L-serine
Step 1 of 1: glycine hydroxymethyltransferase (EC 2.1.2.1). Genes: glyA (DU505_06260, A0A368U0E1), glyA (DU505_01495, A0A368U3W6)
  (6R)-5,10-methylene-5,6,7,8-tetrahydrofolate + glycine + H2O = (6S)-5,6,7,8-tetrahydrofolate + L-serine [RHEA:15481]

Pathway: glycine biosynthesis (amino-acid biosynthesis) in Billgrantia montanilacus.
